Tetrahydrofolate biosynthesis in Desulfoluna butyratoxydans

Class: Cofactor biosynthesis. Proteins placed by automatic annotation (unreviewed entries).

Sub-pathway: 7,8-dihydrofolate from 2-amino-4-hydroxy-6-hydroxymethyl-7,8-dihydropteridine diphosphate and 4-aminobenzoate
Step 1 of 2: dihydropteroate synthase (EC 2.5.1.15). Genes: MSL71_35490 (A0A4U8YP08)
  (7,8-dihydropterin-6-yl)methyl diphosphate + 4-aminobenzoate = 7,8-dihydropteroate + diphosphate [RHEA:19949]
Step 2 of 2: tetrahydrofolate synthase (EC 6.3.2.17); dihydrofolate synthase (EC 6.3.2.12). Genes: MSL71_2920 (A0A4U8YGR9)
  (6S)-5,6,7,8-tetrahydrofolyl-(gamma-L-Glu)(n) + L-glutamate + ATP = (6S)-5,6,7,8-tetrahydrofolyl-(gamma-L-Glu)(n+1) + ADP + phosphate + H(+) [RHEA:10580]
  7,8-dihydropteroate + L-glutamate + ATP = 7,8-dihydrofolate + ADP + phosphate + H(+) [RHEA:23584]
  (6R)-5,10-methylenetetrahydrofolyl-(gamma-L-Glu)(n) + L-glutamate + ATP = (6R)-5,10-methylenetetrahydrofolyl-(gamma-L-Glu)(n+1) + ADP + phosphate + H(+) [RHEA:51912]
  10-formyltetrahydrofolyl-(gamma-L-Glu)(n) + L-glutamate + ATP = 10-formyltetrahydrofolyl-(gamma-L-Glu)(n+1) + ADP + phosphate + H(+) [RHEA:51904]

Sub-pathway: 5,6,7,8-tetrahydrofolate from 7,8-dihydrofolate
Step 1 of 1: dihydrofolate reductase (EC 1.5.1.3). Genes: MSL71_42100 (A0A4U8YYE5)
  (6S)-5,6,7,8-tetrahydrofolate + NADP(+) = 7,8-dihydrofolate + NADPH + H(+) [RHEA:15009]

Not placed at a step:
Other members. Genes: MSL71_50110 (A0A4U8YSG9)
